ADP-L-glycero-beta-D-manno-heptose biosynthesis in Paraburkholderia fynbosensis

Class: Nucleotide-sugar biosynthesis. Proteins placed by automatic annotation (unreviewed entries).

Sub-pathway: ADP-L-glycero-beta-D-manno-heptose from D-glycero-beta-D-manno-heptose 7-phosphate
Step 4 of 4: ADP-glyceromanno-heptose 6-epimerase (EC 5.1.3.20). Genes: hldD (LMG27177_01120, A0A6J5FIY5)
  ADP-D-glycero-beta-D-manno-heptose = ADP-L-glycero-beta-D-manno-heptose [RHEA:17577]
